Anaplerotic Reactions in Dermatophilus congolensis DSM 44180 NBRC 105199
Subsystem of EMBL GEMs Dermatophilus congolensis DSM 44180 NBRC 105199, a genome-scale metabolic model of Dermatophilus congolensis DSM 44180 NBRC 105199. It holds 4 reactions and 5 genes.
The model file names no subsystems; reactions are grouped by the subsystem or pathway that their identifiers have in BiGG, VMH, KEGG or MetaCyc, so a group may be only a fragment of its pathway.

1. Inorganic diphosphatase (PPA), EC 3.6.1.1
   H2O + Diphosphate -> H+ + 2 Phosphate  (cytosol)
   Genes: CKV89_RS10445 [WP_028326621_1] or CKV89_RS03185 [WP_051277645_1] or CKV89_RS10465 [WP_084440864_1]

2. Inorganic triphosphatase (PPA2), EC 3.6.1.25
   H2O + Inorganic triphosphate -> H+ + Phosphate + Diphosphate  (cytosol)
   Genes: CKV89_RS10445 [WP_028326621_1]

3. Phosphoenolpyruvate carboxylase (PPC), EC 4.1.1.31
   CO2 + H2O + Phosphoenolpyruvate -> H+ + Oxaloacetate + Phosphate  (cytosol)
   Genes: CKV89_RS08925 [WP_028326376_1]

4. Phosphoenolpyruvate carboxykinase (PPCK), EC 4.1.1.49
   ATP + Oxaloacetate -> ADP + CO2 + Phosphoenolpyruvate  (cytosol)
   Genes: CKV89_RS02320 [WP_028327441_1]

Genes: CKV89_RS10445, CKV89_RS03185, CKV89_RS10465, CKV89_RS08925, CKV89_RS02320